Menaquinone biosynthesis in Idiomarina ramblicola

Class: Quinol/quinone metabolism. Proteins placed by automatic annotation (unreviewed entries).

Sub-pathway: menaquinol from 1,4-dihydroxy-2-naphthoate
Step 2 of 2: demethylmenaquinone methyltransferase (EC 2.1.1.163); 2-methoxy-6-polyprenyl-1,4-benzoquinol methylase (EC 2.1.1.201). Genes: ubiE (CWI78_10900, A0A432YUL3)
  a 2-demethylmenaquinol + S-adenosyl-L-methionine = a menaquinol + S-adenosyl-L-homocysteine + H(+) [RHEA:42640]
  a 2-methoxy-6-(all-trans-polyprenyl)benzene-1,4-diol + S-adenosyl-L-methionine = a 5-methoxy-2-methyl-3-(all-trans-polyprenyl)benzene-1,4-diol + S-adenosyl-L-homocysteine + H(+) [RHEA:28286]
